5-phospho-alpha-D-ribose 1-diphosphate biosynthesis in Rhodococcus wratislaviensis

Class: Metabolic intermediate biosynthesis. Proteins placed by automatic annotation (unreviewed entries).

Sub-pathway: 5-phospho-alpha-D-ribose 1-diphosphate from D-ribose 5-phosphate (route I)
Step 1 of 1: ribose-phosphate diphosphokinase (EC 2.7.6.1). Genes: prs (Rhow_001762, A0A402BYG8)
  D-ribose 5-phosphate + ATP = 5-phospho-alpha-D-ribose 1-diphosphate + AMP + H(+) [RHEA:15609]
